Biotin biosynthesis in Agrocybe pediades

Class: Cofactor biosynthesis. Proteins placed by automatic annotation (unreviewed entries).

Other members. Genes: D9613_001646 (A0A8H4VXP5)
